Purine metabolism in Bacillus acidicola FJAT 2406
Subsystem of EMBL GEMs Bacillus acidicola FJAT 2406, a genome-scale metabolic model of Bacillus acidicola FJAT 2406. It holds 5 reactions and 5 genes.
The model file names no subsystems; reactions are grouped by the subsystem or pathway that their identifiers have in BiGG, VMH, KEGG or MetaCyc, so a group may be only a fragment of its pathway.

- Allantoin [extracellular space] + H+ [extracellular space] <-> Allantoin [cytosol] + H+ [cytosol]. Allantoin transport in via proton symport, encoded by WP_066266665.1.
- ATP + Deoxyadenosine -> ADP + DAMP + H+ in the cytosol. Deoxyadenosine kinase (EC 2.7.1.76), encoded by WP_066267776.1.
- ATP + Deoxyguanosine -> ADP + DGMP + H+ in the cytosol. Deoxyguanosine kinase (EC 2.7.1.113, 2.7.1.145, 2.7.1.74), encoded by WP_066267778.1.
- Guanosine + H2O -> Guanine + D-Ribose in the cytosol. Gnnuc (EC 3.2.2.8), encoded by WP_083953273.1.
- ATP + IDP -> ADP + ITP in the cytosol. Nucleoside diphosphate kinase  ATPIDP (EC 2.7.4.6), encoded by WP_066262668.1.

Genes: WP_066266665.1, WP_066267776.1, WP_066267778.1, WP_083953273.1, WP_066262668.1